IMP biosynthesis via salvage pathway in Dimorphilus gyrociliatus

Class: Purine metabolism. Proteins placed by automatic annotation (unreviewed entries).

Sub-pathway: IMP from AMP
Step 1 of 1: AMP deaminase (EC 3.5.4.6). Genes: DGYR_LOCUS2196 (A0A7I8VA97)
  AMP + H2O + H(+) = IMP + NH4(+) [RHEA:14777]

Sub-pathway: IMP from hypoxanthine
Step 1 of 1: hypoxanthine phosphoribosyltransferase (EC 2.4.2.8). Genes: DGYR_LOCUS4849 (A0A7I8VIV8)
  IMP + diphosphate = hypoxanthine + 5-phospho-alpha-D-ribose 1-diphosphate [RHEA:17973]
